One subsystem of EMBL GEMs Fervidobacterium changbaicum DSM 17883, a genome-scale metabolic model of Fervidobacterium changbaicum DSM 17883: 68 reactions and 74 genes.
The model file names no subsystems; reactions are grouped by the subsystem or pathway that their identifiers have in BiGG, VMH, KEGG or MetaCyc, so a group may be only a fragment of its pathway.

- 3'-AMP [extracellular space] + H+ [extracellular space] ⇌ H+ [cytosol] + 3'-AMP [cytosol]. 3  AMP transport inout via proton symport, no gene assigned.
- 3'-cmp [extracellular space] + H+ [extracellular space] ⇌ H+ [cytosol] + 3'-cmp [cytosol]. 3  CMP transport in via proton symport, no gene assigned.
- 3'-GMP [extracellular space] + H+ [extracellular space] ⇌ H+ [cytosol] + 3'-GMP [cytosol]. Guanosine 3  phsophate transport inout via proton symport, no gene assigned.
- 3'-UMP [extracellular space] + H+ [extracellular space] ⇌ H+ [cytosol] + 3'-UMP [cytosol]. 3  UMP transport in via proton symport, no gene assigned.
- 4-Aminobenzoate [extracellular space] ⇌ 4-Aminobenzoate [cytosol]. 4 aminobenzoate extracellular to cytosol, no gene assigned.
- ATP [cytosol] + H2O [cytosol] + L-Alanine [extracellular space] → ADP [cytosol] + L-Alanine [cytosol] + H+ [cytosol] + Phosphate [cytosol]. L-alanine transport via ABC system, encoded by WP_033192087.1 and WP_033192090.1 and WP_084384075.1 and WP_090222128.1 and WP_090222160.1.
- ATP [cytosol] + H2O [cytosol] + L-Arabinose [extracellular space] → ADP [cytosol] + L-Arabinose [cytosol] + H+ [cytosol] + Phosphate [cytosol]. L-arabinose transport via ABC system (EC 3.6.3.17), encoded by WP_033191882.1 and WP_090222026.1 and WP_090222658.1.
- L-Arabinose [extracellular space] + H+ [extracellular space] ⇌ L-Arabinose [cytosol] + H+ [cytosol]. L-arabinose transport via proton symport, no gene assigned.
- ATP [cytosol] + H2O [cytosol] + Cellulose (n=6 repeating units) [extracellular space] → ADP [cytosol] + H+ [cytosol] + Phosphate [cytosol] + Cellulose (n=6 repeating units) [cytosol]. Oligo-cellulose (6) transport via ABC system, encoded by WP_033192322.1 and WP_033192324.1 and WP_090222235.1 and WP_090222237.1 and WP_090222239.1.
- ATP [cytosol] + H2O [cytosol] + Cellulose (n=4 repeating units) [extracellular space] → ADP [cytosol] + H+ [cytosol] + Phosphate [cytosol] + Cellulose (n=4 repeating units) [cytosol]. Oligo-cellulose transport via ABC system, encoded by WP_033192322.1 and WP_033192324.1 and WP_090222235.1 and WP_090222237.1 and WP_090222239.1.
- ATP [cytosol] + H2O [cytosol] + Cellobiose [extracellular space] → ADP [cytosol] + H+ [cytosol] + Phosphate [cytosol] + Cellobiose [cytosol]. Cellobiose transport via ATP transporter, encoded by (WP_033191253.1 and WP_033191254.1 and WP_033191255.1 and WP_033191256.1 and WP_090222271.1) or (WP_033192322.1 and WP_033192324.1 and WP_090222235.1 and WP_090222237.1 and WP_090222239.1).
- H+ [cytosol] + 2 Chloride [extracellular space] ⇌ 2 Chloride [cytosol] + H+ [extracellular space]. Chloride transport via proton antiport (2:1) (periplasm), no gene assigned.
- ATP [cytosol] + H2O [cytosol] + Cu2+ [extracellular space] → ADP [cytosol] + Cu2+ [cytosol] + H+ [cytosol] + Phosphate [cytosol]. Copper transport via ABC system (EC 3.6.3.4), no gene assigned.
- ATP [cytosol] + H2O [cytosol] + L-Cystathionine [extracellular space] → ADP [cytosol] + L-Cystathionine [cytosol] + H+ [cytosol] + Phosphate [cytosol]. L cystine transport via ABC system, no gene assigned.
- Dodecanoate (n-C12:0) [periplasm] + H+ [periplasm] → Dodecanoate (n-C12:0) [cytosol] + H+ [cytosol]. Dodecanoate transport via proton symport, no gene assigned.
- ATP [cytosol] + H2O [cytosol] + Fe2+ [extracellular space] → ADP [cytosol] + Fe2+ [cytosol] + H+ [cytosol] + Phosphate [cytosol]. Iron (II) transport via ABC system, encoded by WP_033191038.1 or WP_090223017.1.
- ATP [cytosol] + H2O [cytosol] + Fe3+ [extracellular space] → ADP [cytosol] + Fe3+ [cytosol] + H+ [cytosol] + Phosphate [cytosol]. Iron (III) transport via ABC system (EC 3.6.3.30), encoded by WP_033191036.1 and WP_090221987.1 and WP_090222617.1.
- Phosphoenolpyruvate [cytosol] + D-Fructose [extracellular space] → D-Fructose 1-phosphate [cytosol] + Pyruvate [cytosol]. D-fructose transport via PEP:Pyr PTS, encoded by WP_090223059.1 or WP_090223060.1.
- ATP [cytosol] + H2O [cytosol] + D-Galactose [extracellular space] → ADP [cytosol] + D-Galactose [cytosol] + H+ [cytosol] + Phosphate [cytosol]. D-galactose transport via ABC system (EC 3.6.3.17), encoded by WP_033190878.1 and WP_090223347.1 and WP_090223349.1.
- ATP [cytosol] + H2O [cytosol] + D-Glucose [extracellular space] → ADP [cytosol] + D-Glucose [cytosol] + H+ [cytosol] + Phosphate [cytosol]. D-glucose transport via ABC system (EC 3.6.3.17), encoded by WP_033190878.1 and WP_090223347.1 and WP_090223349.1.
- D-Gluconate [extracellular space] + H+ [extracellular space] ⇌ D-Gluconate [cytosol] + H+ [cytosol]. D-gluconate transport via proton symport, reversible, no gene assigned.
- ATP [cytosol] + H2O [cytosol] + L-Glutamate [extracellular space] → ADP [cytosol] + L-Glutamate [cytosol] + H+ [cytosol] + Phosphate [cytosol]. L-glutamate transport via ABC system (EC 3.6.3.21), encoded by WP_033191875.1 and WP_090222706.1.
- ATP [cytosol] + H2O [cytosol] + Beta-1,3/1,4-glucan (Barley, n=6, Glc beta1->3,4 Glc) [extracellular space] → ADP [cytosol] + H+ [cytosol] + Phosphate [cytosol] + Beta-1,3/1,4-glucan (Barley, n=6, Glc beta1->3,4 Glc) [cytosol]. Glucan transport via ATP transporter, no gene assigned.
- ATP [cytosol] + H2O [cytosol] + Beta-1,3/1,4-glucan (Barley, n=4, Glc beta1->3,4 Glc) [extracellular space] → ADP [cytosol] + H+ [cytosol] + Phosphate [cytosol] + Beta-1,3/1,4-glucan (Barley, n=4, Glc beta1->3,4 Glc) [cytosol]. Glucan transport via ATP transporter, no gene assigned.
- L-Glutamate [extracellular space] + Sodium [extracellular space] → L-Glutamate [cytosol] + Sodium [cytosol]. Na+/glutamate symport, no gene assigned.
- Glycine betaine [extracellular space] + H+ [extracellular space] ⇌ Glycine betaine [cytosol] + H+ [cytosol]. Glycine betaine transport via proton symport, reversible, no gene assigned.
- ATP [cytosol] + H2O [cytosol] + Glycerol 3-phosphate [extracellular space] → ADP [cytosol] + Glycerol 3-phosphate [cytosol] + H+ [cytosol] + Phosphate [cytosol]. Sn-Glycerol 3-phosphate transport via ABC system (EC 3.6.3.20), encoded by WP_033191216.1 and WP_033191217.1 and WP_033191218.1.
- ATP [cytosol] + H2O [cytosol] + Bicarbonate [extracellular space] → ADP [cytosol] + H+ [cytosol] + Bicarbonate [cytosol] + Phosphate [cytosol]. Bicarbonate transport via ABC, encoded by WP_052107098.1 and WP_052107260.1 and WP_084384108.1.
- H+ [periplasm] + Hexadecanoate (n-C16:0) [periplasm] → H+ [cytosol] + Hexadecanoate (n-C16:0) [cytosol]. Hexadecanoate transport via proton symport, no gene assigned.
- ATP [cytosol] + H2O [cytosol] + L-Isoleucine [extracellular space] → ADP [cytosol] + H+ [cytosol] + L-Isoleucine [cytosol] + Phosphate [cytosol]. L-isoleucine transport via ABC system, encoded by WP_033192087.1 and WP_033192090.1 and WP_084384075.1 and WP_090222128.1 and WP_090222160.1.
- Potassium [extracellular space] → Potassium [cytosol]. Potassium transport via uniport (facilitated diffusion), encoded by WP_090223369.1 and WP_090223370.1.
- ATP [cytosol] + H2O [cytosol] + Lactose [extracellular space] → ADP [cytosol] + H+ [cytosol] + Lactose [cytosol] + Phosphate [cytosol]. Lactose transport via ABC system (import), no gene assigned.
- ATP [cytosol] + H2O [cytosol] + L-Leucine [extracellular space] → ADP [cytosol] + H+ [cytosol] + L-Leucine [cytosol] + Phosphate [cytosol]. L-leucine transport via ABC system, encoded by WP_033192087.1 and WP_033192090.1 and WP_084384075.1 and WP_090222128.1 and WP_090222160.1.
- ATP [cytosol] + H2O [cytosol] + Laminaribiose [extracellular space] → ADP [cytosol] + H+ [cytosol] + Phosphate [cytosol] + Laminaribiose [cytosol]. Laminoribiose transport via ABC-transporter, encoded by (WP_033190878.1 and WP_090223347.1 and WP_090223349.1) or (WP_033191253.1 and WP_033191254.1 and WP_033191255.1 and WP_033191256.1 and WP_090222271.1).
- L-Lactate [cytosol] + Sodium [cytosol] + 2 H+ [extracellular space] + L-Malate [extracellular space] → 2 H+ [cytosol] + L-Malate [cytosol] + L-Lactate [extracellular space] + Sodium [extracellular space]. Malate HNa lactate antiporter, encoded by WP_090222054.1.
- ATP [cytosol] + H2O [cytosol] + Maltose [extracellular space] → ADP [cytosol] + H+ [cytosol] + Maltose [cytosol] + Phosphate [cytosol]. Maltose transport via ABC system (EC 3.6.3.19), encoded by WP_033190878.1 and WP_090223347.1 and WP_090223349.1.
- ATP [cytosol] + H2O [cytosol] + Maltoheptaose [extracellular space] → ADP [cytosol] + H+ [cytosol] + Maltoheptaose [cytosol] + Phosphate [cytosol]. MALTHPabc, no gene assigned.
- ATP [cytosol] + H2O [cytosol] + Maltotriose [extracellular space] → ADP [cytosol] + H+ [cytosol] + Maltotriose [cytosol] + Phosphate [cytosol]. Maltotriose transport via ABC system (EC 3.6.3), encoded by WP_033190878.1 and WP_090223347.1 and WP_090223349.1.
- ATP [cytosol] + H2O [cytosol] + Mannobiose (beta-1,4) [extracellular space] → ADP [cytosol] + H+ [cytosol] + Phosphate [cytosol] + Mannobiose (beta-1,4) [cytosol]. Mannobiose transport via ABC transporter, encoded by WP_033192322.1 and WP_033192324.1 and WP_090222235.1 and WP_090222237.1 and WP_090222239.1.
- ATP [cytosol] + H2O [cytosol] + Mannotriose (beta-1,4) [extracellular space] → ADP [cytosol] + H+ [cytosol] + Phosphate [cytosol] + Mannotriose (beta-1,4) [cytosol]. Mannotriose transport via ABC transporter, encoded by WP_033192322.1 and WP_033192324.1 and WP_090222235.1 and WP_090222237.1 and WP_090222239.1.
- ATP [cytosol] + H2O [cytosol] + Mannotetraose [extracellular space] → ADP [cytosol] + H+ [cytosol] + Phosphate [cytosol] + Mannotetraose [cytosol]. Mannotetraose transport via ABC transporter, encoded by WP_033192322.1 and WP_033192324.1 and WP_090222235.1 and WP_090222237.1 and WP_090222239.1.
- ATP [cytosol] + H2O [cytosol] + Melibiose [extracellular space] → ADP [cytosol] + H+ [cytosol] + Melibiose [cytosol] + Phosphate [cytosol]. Melibiose transport via ABC system (import), encoded by WP_033190878.1 and WP_090223347.1 and WP_090223349.1.
- Magnesium [extracellular space] → Magnesium [cytosol]. Magnesium transport in/out via permease (no H+), encoded by WP_033191540.1.
- ATP [cytosol] + H2O [cytosol] + Mn2+ [extracellular space] → ADP [cytosol] + H+ [cytosol] + Mn2+ [cytosol] + Phosphate [cytosol]. Manganese transport via ABC system (EC 3.6.3.35), no gene assigned.
- H+ [extracellular space] + Mn2+ [extracellular space] → H+ [cytosol] + Mn2+ [cytosol]. Manganese transport in via proton symport, no gene assigned.
- H+ [extracellular space] + Nitrite [extracellular space] ⇌ H+ [cytosol] + Nitrite [cytosol]. Nitrite transport in via proton symport, reversible, no gene assigned.
- H+ [periplasm] + Undecaprenyl diphosphate galactose-rhamnose-mannose-abequose-acetyl [cytosol] → H+ [cytosol] + Undecaprenyl diphosphate galactose-rhamnose-mannose-abequose-acetyl [periplasm]. O-antigen unit (O5) translocase, no gene assigned.
- Undecaprenyl diphosphate galactose-rhamnose-mannose-abequose-acetyl [periplasm] → Undecaprenyl diphosphate galactose-rhamnose-mannose-abequose-acetyl [extracellular space]. O-antigen unit (O5) translocase, no gene assigned.
- H+ [periplasm] + Octadecanoate (n-C18:0) [periplasm] → H+ [cytosol] + Octadecanoate (n-C18:0) [cytosol]. Octadecanoate transport via proton symport, no gene assigned.
- H+ [periplasm] + Octadecenoate (n-C18:1) [periplasm] → H+ [cytosol] + Octadecenoate (n-C18:1) [cytosol]. Octadecenoate transport via proton symport, no gene assigned.
- Phthiocerol dimycocerosate A (Mtb) [cytosol] → Phthiocerol dimycocerosate A (Mtb) [extracellular space]. Pdima translocase, no gene assigned.
- H+ [extracellular space] + L-Phenylalanine [extracellular space] ⇌ H+ [cytosol] + L-Phenylalanine [cytosol]. L phenylalanine reversible transport via proton symport, no gene assigned.
- ATP [cytosol] + H2O [cytosol] + Phosphate [extracellular space] → ADP [cytosol] + H+ [cytosol] + 2 Phosphate [cytosol]. Phosphate transport via ABC system (EC 3.6.3.27), encoded by WP_033192290.1 and WP_090221759.1 and WP_090221761.1 and WP_090221763.1.
- H2O [cytosol] + Sodium [cytosol] + Diphosphate [cytosol] → H+ [cytosol] + 2 Phosphate [cytosol] + Sodium [extracellular space]. Inorganic diphosphatase (sodium translocation), encoded by WP_090221716.1.
- ATP [cytosol] + H2O [cytosol] + Putrescine [extracellular space] → ADP [cytosol] + H+ [cytosol] + Phosphate [cytosol] + Putrescine [cytosol]. Putrescine transport via ABC system (EC 3.6.3.31), encoded by WP_033191436.1 and WP_033191437.1 and WP_033192521.1 and WP_090222093.1.
- 3 H+ [cytosol] + NAD+ [cytosol] + Ferredoxin (reduced form 4:2) [cytosol] → NADH [cytosol] + 2 H+ [extracellular space] + Ferredoxin (oxidized form 4:2) [cytosol]. Ferredoxin:NAD oxidoreductase ( 2 protons traslocation), encoded by WP_033191423.1 and WP_033192306.1 and WP_090222646.1 and WP_090222650.1 and WP_090222651.1 and WP_090222757.1.
- ATP [cytosol] + H2O [cytosol] + Spermidine [extracellular space] → ADP [cytosol] + H+ [cytosol] + Phosphate [cytosol] + Spermidine [cytosol]. Spermidine transport via ABC system (EC 3.6.3.31), encoded by WP_033191436.1 and WP_033191437.1 and WP_033192521.1 and WP_090222093.1.
- H+ [extracellular space] + Thymine [extracellular space] ⇌ H+ [cytosol] + Thymine [cytosol]. Thymine transport inout via proton symport, no gene assigned.
- H+ [periplasm] + Tetradecanoate (n-C14:0) [periplasm] → H+ [cytosol] + Tetradecanoate (n-C14:0) [cytosol]. Tetradecanoate transport via proton symport, no gene assigned.
- ATP [cytosol] + H2O [cytosol] + L-Valine [extracellular space] → ADP [cytosol] + H+ [cytosol] + Phosphate [cytosol] + L-Valine [cytosol]. L-valine transport via ABC system, encoded by WP_033192087.1 and WP_033192090.1 and WP_084384075.1 and WP_090222128.1 and WP_090222160.1.
- ATP [cytosol] + H2O [cytosol] + Xylotriose [extracellular space] → ADP [cytosol] + H+ [cytosol] + Phosphate [cytosol] + Xylotriose [cytosol]. Xylotriose ABC transport, encoded by WP_090223008.1 and WP_090223009.1 and WP_090223010.1 and WP_090223011.1 and WP_090223030.1.
- ATP [cytosol] + H2O [cytosol] + D-Xylose [extracellular space] → ADP [cytosol] + H+ [cytosol] + Phosphate [cytosol] + D-Xylose [cytosol]. D-xylose transport via ABC system, encoded by (WP_033191106.1 and WP_033191757.1 and WP_033191758.1 and WP_033192601.1 and WP_090221784.1) or (WP_090223008.1 and WP_090223009.1 and WP_090223010.1 and WP_090223011.1 and WP_090223030.1).
- ATP [cytosol] + H2O [cytosol] + Xylan (4 backbone units, 1 glcur side chain) [extracellular space] → ADP [cytosol] + H+ [cytosol] + Phosphate [cytosol] + Xylan (4 backbone units, 1 glcur side chain) [cytosol]. Oligo-xylan ABC transport, encoded by (WP_033191106.1 and WP_033191757.1 and WP_033191758.1 and WP_033192601.1 and WP_090221784.1) or (WP_090223008.1 and WP_090223009.1 and WP_090223010.1 and WP_090223011.1 and WP_090223030.1).
- ATP [cytosol] + H2O [cytosol] + Xylobiose [extracellular space] → ADP [cytosol] + H+ [cytosol] + Phosphate [cytosol] + Xylobiose [cytosol]. Xylobiose ABC transport, encoded by WP_090223008.1 and WP_090223009.1 and WP_090223010.1 and WP_090223011.1 and WP_090223030.1.
- ATP [cytosol] + H2O [cytosol] + Co2+ [extracellular space] → ADP [cytosol] + Co2+ [cytosol] + H+ [cytosol] + Phosphate [cytosol]. Cobalt transport via ABC system, encoded by (WP_090222085.1 and WP_090223376.1) or (WP_033191320.1 and WP_090222062.1 and WP_090222667.1).
- Co2+ [cytosol] ⇌ Co2+ [extracellular space]. Cobalt (Co+2) transport via diffusion (extracellular to cytoplasm), no gene assigned.
- Zinc [cytosol] + H+ [extracellular space] + Potassium [extracellular space] → H+ [cytosol] + Potassium [cytosol] + Zinc [extracellular space]. Zinc transport out via antiport, encoded by WP_090222320.1.
- ATP [cytosol] + H2O [cytosol] + Zinc [extracellular space] → ADP [cytosol] + H+ [cytosol] + Phosphate [cytosol] + Zinc [cytosol]. Zinc transport via ABC system (EC 3.6.3.5), encoded by WP_090223160.1 and WP_090223162.1 and WP_090223169.1.

Genes: WP_033192087.1, WP_033192090.1, WP_084384075.1, WP_090222128.1, WP_090222160.1, WP_033191882.1, WP_090222026.1, WP_090222658.1, WP_033192322.1, WP_033192324.1, WP_090222235.1, WP_090222237.1, WP_090222239.1, WP_033191253.1, WP_033191254.1, WP_033191255.1, WP_033191256.1, WP_090222271.1, WP_090222085.1, WP_090223376.1, WP_033191320.1, WP_090222062.1, WP_090222667.1, WP_033191038.1, WP_090223017.1, WP_033191036.1, WP_090221987.1, WP_090222617.1, WP_090223059.1, WP_090223060.1, WP_033190878.1, WP_090223347.1, WP_090223349.1, WP_033191875.1, WP_090222706.1, WP_033191216.1, WP_033191217.1, WP_033191218.1, WP_052107098.1, WP_052107260.1, WP_084384108.1, WP_090223369.1, WP_090223370.1, WP_090222054.1, WP_033191540.1, WP_033192290.1, WP_090221759.1, WP_090221761.1, WP_090221763.1, WP_090221716.1, WP_033191436.1, WP_033191437.1, WP_033192521.1, WP_090222093.1, WP_033191423.1, WP_033192306.1, WP_090222646.1, WP_090222650.1, WP_090222651.1, WP_090222757.1, WP_090223008.1, WP_090223009.1, WP_090223010.1, WP_090223011.1, WP_090223030.1, WP_033191106.1, WP_033191757.1, WP_033191758.1, WP_033192601.1, WP_090221784.1, WP_090222320.1, WP_090223160.1, WP_090223162.1, WP_090223169.1

Subsystem: Transport